Retinol metabolism - Electrophorus electricus (electric eel)
KEGG pathway eee00830
Organism: Electrophorus electricus (electric eel) (Eukaryotes > Animals > Fishes > Gymnotiformes)
Genes are placed on KEGG's reference pathway by orthology. The organism may not use every step.
Class: Metabolism > Metabolism of cofactors and vitamins

## Reactions
* beta-Carotene => Retinal. beta-Carotene + Oxygen <=> 2 Retinal (R00032, EC 1.13.11.63). Catalysed by beta-carotene 15,15'-dioxygenase: bco1 (113577944), bco1l (113577951).
* Retinal => Retinoate. Retinal + NAD+ + H2O <=> Retinoate + NADH + H+ (R02123, EC 1.2.1.36). Catalysed by retinal dehydrogenase: aldh1a3 (113573937), aldh1a2 (113575738).
* Retinoate => all-trans-Retinoyl-beta-glucuronide. Retinoate + UDP-glucuronate <=> all-trans-Retinoyl-beta-glucuronide + UDP (R02902, EC 2.4.1.17). Catalysed by glucuronosyltransferase: 113567898, 113567900, 113567901, ugt5d1 (113571788), 113574927, 113577697, 113582569, 113582818, 113582819, 113582824, ugt2a3 (113582825), 113585039.
* Retinoate => all-trans-18-Hydroxyretinoic acid. Retinoate + [Reduced NADPH---hemoprotein reductase] + Oxygen <=> all-trans-18-Hydroxyretinoic acid + [Oxidized NADPH---hemoprotein reductase] + H2O (R08390, EC 1.14.14.1, 1.14.14.-). Catalysed by cytochrome P450 family 3 subfamily A: 113575193, 113591419; cytochrome P450 family 26 subfamily A: cyp26a1 (113584635); cytochrome P450 family 26 subfamily B: cyp26b1 (113579806); cytochrome P450 family 26 subfamily C: cyp26c1 (113591990).
* Retinoate => all-trans-5,6-Epoxyretinoic acid. Retinoate + NADPH + H+ + Oxygen <=> all-trans-5,6-Epoxyretinoic acid + NADP+ + H2O (R08391, EC 1.14.14.1). Catalysed by cytochrome P450 family 3 subfamily A: 113575193, 113591419.
* Retinoate => all-trans-4-Hydroxyretinoic acid. Retinoate + [Reduced NADPH---hemoprotein reductase] + Oxygen <=> all-trans-4-Hydroxyretinoic acid + [Oxidized NADPH---hemoprotein reductase] + H2O (R08392, EC 1.14.14.1, 1.14.14.-). Catalysed by cytochrome P450 family 3 subfamily A: 113575193, 113591419; cytochrome P450 family 26 subfamily A: cyp26a1; cytochrome P450 family 26 subfamily B: cyp26b1; cytochrome P450 family 26 subfamily C: cyp26c1.
* Retinal => Retinoate. Retinal + Oxygen + H2O <=> Retinoate + Hydrogen peroxide (R02125, EC 1.2.3.1). Catalysed by aldehyde oxidase: aox6 (113585478).
* 11-cis-Retinal <=> 11-cis-Retinol. 11-cis-Retinol + NAD+ <=> 11-cis-Retinal + NADH + H+ (R03048, EC 1.1.1.315, 1.1.1.-). Catalysed by 11-cis-retinol dehydrogenase / 3alpha-hydroxysteroid dehydrogenase: rdh5 (113580614); retinol dehydrogenase 10: rdh10b (113578067).
* 11-cis-Retinol => 11-cis-Retinyl palmitate. Palmitoyl-CoA + 11-cis-Retinol <=> CoA + 11-cis-Retinyl palmitate (R08381, EC 2.3.1.76). Catalysed by diacylglycerol O-acyltransferase 1: dgat1b (113571147), dgat1a (113572060).
* 11-cis-Retinol => 11-cis-Retinyl palmitate. Palmitoylphosphatidylcholine + 11-cis-Retinol <=> 11-cis-Retinyl palmitate + 2-Acyl-sn-glycero-3-phosphocholine (R08389, EC 2.3.1.135). Catalysed by phosphatidylcholine-retinol O-acyltransferase: 113574913, lrata (113583875).
* 11-cis-Retinal <=> 11-cis-Retinol. 11-cis-Retinol + NADP+ <=> 11-cis-Retinal + NADPH + H+ (R08380, EC 1.1.1.-). Catalysed by retinol dehydrogenase 10: rdh10b.
* 9-cis-Retinol <=> 9-cis-Retinal. 9-cis-Retinol + NAD+ <=> 9-cis-Retinal + NADH + H+ (R08382, EC 1.1.1.315). Catalysed by 11-cis-retinol dehydrogenase / 3alpha-hydroxysteroid dehydrogenase: rdh5.
* 9-cis-Retinal => 9-cis-Retinoic acid. 9-cis-Retinal + Oxygen + H2O <=> 9-cis-Retinoic acid + Hydrogen peroxide (R08384, EC 1.2.3.1). Catalysed by aldehyde oxidase: aox6.
* 9-cis-Retinal => 9-cis-Retinoic acid. 9-cis-Retinal + NAD+ + H2O <=> 9-cis-Retinoic acid + NADH + H+ (R08385, EC 1.2.1.36). Catalysed by retinal dehydrogenase: aldh1a3, aldh1a2.
* 9-cis-Retinol <=> 9-cis-Retinal. 9-cis-Retinol + NADP+ <=> 9-cis-Retinal + NADPH + H+ (R08383, EC 1.1.1.-). Catalysed by dehydrogenase/reductase SDR family member 4: 113578295; retinol dehydrogenase 12: 113569731, si:ch211-107o10.3 (113569822), rdh12 (113576255), 113581201, crdh (113587467).
* Retinol <=> Retinal. Retinol + NAD+ <=> Retinal + NADH + H+ (R02124, EC 1.1.1.1, 1.1.1.105). Catalysed by S-(hydroxymethyl)glutathione dehydrogenase / alcohol dehydrogenase: adh5 (113568459), 113582446, 113589673, 113589678, 113589686; all-trans-retinol dehydrogenase (NAD+): sdr16c5b (113579307), sdr16c5a (113590025).
* Retinol => Retinyl ester. Acyl-CoA + Retinol <=> CoA + Retinyl ester (R02366, EC 2.3.1.76). Catalysed by diacylglycerol O-acyltransferase 1: dgat1b, dgat1a.
* Retinyl ester => Retinol. Retinyl palmitate + H2O <=> Retinol + Hexadecanoic acid (R02368, EC 3.1.1.-). Catalysed by patatin-like phospholipase domain-containing protein 4: pnpla4 (113577277).
* Retinol <=> Retinyl palmitate. Palmitoyl-CoA + Retinol <=> CoA + Retinyl palmitate (R02367, EC 2.3.1.76). Catalysed by diacylglycerol O-acyltransferase 1: dgat1b, dgat1a.
* Retinol => all-trans-13,14-Dihydroretinol. all-trans-13,14-Dihydroretinol + Acceptor <=> Retinol + Reduced acceptor (R07163, EC 1.3.99.23). Catalysed by all-trans-retinol 13,14-reductase: si:ch1073-13h15.3 (113574299), retsat.2 (113588888).
* Retinol <=> Retinal. Retinol + NADP+ <=> Retinal + NADPH + H+ (R08379, EC 1.1.1.300, 1.1.1.-). Catalysed by short-chain dehydrogenase/reductase 3: dhrs3a (113570049), dhrs3b (113586063); dehydrogenase/reductase SDR family member 4: 113578295; retinol dehydrogenase 8: rdh8a (113581862); retinol dehydrogenase 10: rdh10b; retinol dehydrogenase 12: 113569731, si:ch211-107o10.3, rdh12, 113581201, crdh; retinol dehydrogenase 13: rdh13 (113586576).
* Retinol => Retinyl ester. Phosphatidylcholine + Retinol <=> 2-Acyl-sn-glycero-3-phosphocholine + Retinyl ester (R08387, EC 2.3.1.135). Catalysed by phosphatidylcholine-retinol O-acyltransferase: 113574913, lrata.
* Retinyl ester => 11-cis-Retinol. Retinyl ester + H2O <=> 11-cis-Retinol + Fatty acid (R08388, EC 3.1.1.64). Catalysed by retinoid isomerohydrolase / lutein isomerase: rpe65 (113581111), rpe65a (113589215).
* Retinol => all-trans-3,4-Didehydroretinol. Retinol + 2 Reduced adrenal ferredoxin + 2 H+ + Oxygen <=> all-trans-3,4-Didehydroretinol + 2 Oxidized adrenal ferredoxin + 2 H2O (R11952, EC 1.14.19.53). Catalysed by all-trans-retinol 3,4-desaturase: cyp27c1 (113584084).
